Organism: Antarctobacter heliothermus. Proteins placed by automatic annotation (unreviewed entries).

Other members. Genes: lspA (ANTHELSMS3_02021, A0A222E419), lspA (ANTHELSMS3_05009, A0A222EB30)

Pathway: lipoprotein biosynthesis (signal peptide cleavage) (protein modification) in Antarctobacter heliothermus.
